Organism: Rhodococcoides kyotonense. Proteins placed by automatic annotation (unreviewed entries).

Member: 3-carboxyethylcatechol 2,3-dioxygenase (EC 1.13.11.16). Genes: mhpB (SAMN05421642_10537, A0A239H0Q6)
  3-(2,3-dihydroxyphenyl)propanoate + O2 = (2Z,4E)-2-hydroxy-6-oxonona-2,4-dienedioate + H(+) [RHEA:23840]
  (2E)-3-(2,3-dihydroxyphenyl)prop-2-enoate + O2 = (2Z,4E,7E)-2-hydroxy-6-oxonona-2,4,7-trienedioate + H(+) [RHEA:25054]

Pathway: 3-phenylpropanoate degradation (aromatic compound metabolism) in Rhodococcoides kyotonense.
